DUMP biosynthesis in Roseovarius aestuarii

Class: Pyrimidine metabolism. Proteins placed by automatic annotation (unreviewed entries).

Sub-pathway: dUMP from dCTP (dUTP route)
Step 2 of 2: dUTP diphosphatase (EC 3.6.1.23). Genes: dut (ROA7745_01268, A0A1X7BPC5)
  dUTP + H2O = dUMP + diphosphate + H(+) [RHEA:10248]
